# RNA processing > pre-mRNA splicing > intron-lariat-RNA degrading > intron-lariat-RNA degrading enzyme (DBR1)

Organism: Phyllostachys edulis
Source: MapMan bin assignment (PLAZA 5.0)

Genes assigned to this bin (2):
- PH02Gene46711
- PH02Gene12447

Identifier: 16.2.8.1
Parent bin: RNA processing > pre-mRNA splicing > intron-lariat-RNA degrading
